Nicotinate and nicotinamide metabolism - Helicobacter ailurogastricus
KEGG pathway hail00760
Organism: Helicobacter ailurogastricus (Prokaryotes > Bacteria > Campylobacterota > Helicobacter)
The steps and any description are KEGG's general ones. This genome's genes are matched to them by orthology.
Class: Metabolism > Metabolism of cofactors and vitamins

## NAD biosynthesis, aspartate => quinolinate => NAD (module M00115, partly present)
1. L-Aspartate => Iminoaspartate. Reaction R00481 or R07410 or R07407. No gene is listed for this step.
2. Iminoaspartate => Quinolinate. Quinolinate + 2 H2O + Orthophosphate <=> Iminoaspartate + Glycerone phosphate (R04292, EC 2.5.1.72). Catalysed by quinolinate synthase: nadA (ASB7_06450).
3. Quinolinate => Nicotinate D-ribonucleotide. Nicotinate D-ribonucleotide + Diphosphate + CO2 <=> Quinolinate + 5-Phospho-alpha-D-ribose 1-diphosphate (R03348, EC 2.4.2.19). Catalysed by nicotinate-nucleotide pyrophosphorylase (carboxylating): nadC (ASB7_06460).
4. Nicotinate D-ribonucleotide <=> Deamino-NAD+. ATP + Nicotinate D-ribonucleotide <=> Diphosphate + Deamino-NAD+ (R03005, EC 2.7.7.18). Catalysed by nicotinate-nucleotide adenylyltransferase: nadD (ASB7_01440).
5. Deamino-NAD+ => NAD+. ATP + Deamino-NAD+ + Ammonia <=> AMP + Diphosphate + NAD+ (R00189, EC 6.3.1.5). Catalysed by NAD+ synthase: nadE (ASB7_09170).

## Further reactions
  Succinate semialdehyde => Succinate. Succinate semialdehyde + NAD+ + H2O <=> Succinate + NADH + H+ (R00713, EC 1.2.1.16). Catalysed by succinate-semialdehyde dehydrogenase / glutarate-semialdehyde dehydrogenase: ASB7_03360.
  Succinate semialdehyde => Succinate. Succinate semialdehyde + NADP+ + H2O <=> Succinate + NADPH + H+ (R00714, EC 1.2.1.16, 1.2.1.79). Catalysed by succinate-semialdehyde dehydrogenase / glutarate-semialdehyde dehydrogenase: ASB7_03360.
  Nicotinate D-ribonucleotide => Nicotinate D-ribonucleoside. Nicotinate D-ribonucleotide + H2O <=> Nicotinate D-ribonucleoside + Orthophosphate (R03346, EC 3.1.3.5). Catalysed by 5'/3'-nucleotidase: surE (ASB7_11740).
  Nicotinamide D-ribonucleotide <=> NAD+. ATP + Nicotinamide D-ribonucleotide <=> Diphosphate + NAD+ (R00137, EC 2.7.7.18). Catalysed by nicotinate-nucleotide adenylyltransferase: nadD.
  NAD+ => NADP+. ATP + NAD+ <=> ADP + NADP+ (R00104, EC 2.7.1.23). Catalysed by NAD+ kinase: nadK (ASB7_02050).
  Nicotinamide D-ribonucleotide => Nicotinamide-beta-riboside. Nicotinamide D-ribonucleotide + H2O <=> Nicotinamide-beta-riboside + Orthophosphate (R02323, EC 3.1.3.5). Catalysed by 5'/3'-nucleotidase: surE.

## Compounds on the reference map, across all species
NAD+; NADP+; Pyruvate; Succinate; L-Aspartate; Glycerone phosphate; Fumarate; Nicotinamide; Propanoate; Succinate semialdehyde; Nicotinate; 4-Aminobutanoate; Nicotinamide D-ribonucleotide; Nicotine; Deamino-NAD+; 2,3-Dimethylmaleate; 6-Hydroxynicotinate; (S)-6-Hydroxynicotine; 2,5-Dihydroxypyridine; Nicotinate D-ribonucleotide; 6-Hydroxypseudooxynicotine; Maleic acid; Maleamate; Methylitaconate; 1-Methylnicotinamide; 2-Methyleneglutarate; (R)-6-Hydroxynicotine; 2,6-Dihydroxypyridine; Nicotinamide-beta-riboside; 2,3,6-Trihydroxypyridine; (2R,3S)-2,3-Dimethylmalate; Quinolinate; 6-Oxo-1,4,5,6-tetrahydronicotinate; Nicotinurate; Iminoaspartate; Nicotinate D-ribonucleoside; N1-Methyl-2-pyridone-5-carboxamide; N1-Methyl-4-pyridone-5-carboxamide; 1-Methylpyrrolinium; 2,6-Dihydroxynicotinate; 2,6-Dihydroxypseudooxynicotine; 4-Methylaminobutyrate; 2,6-Dihydroxy-N-methylmyosmine; Blue pigment; 2-Formylglutarate; (R)-Nicotine; (S)-2-(Hydroxymethyl)glutarate; N-Formylmaleamic acid; 4-Oxo-1-(3-pyridyl)-1-butanone; 3-Succinoylpyridine; 6-Hydroxy-3-succinoylpyridine; Pseudooxynicotine; 3,3'-Bipyridine-2,2',5,5',6,6'-hexol; 5-(N-Methyl-4,5-dihydro-1H-pyrrol-2-yl)pyridin-2-ol; N-Methylmyosmine

## Related pathways
  Citrate cycle (TCA cycle); Alanine, aspartate and glutamate metabolism; Tryptophan metabolism; Pyruvate metabolism
